# Citrate cycle (TCA cycle) - Spiroplasma poulsonii
KEGG pathway spou00020
Organism: Spiroplasma poulsonii (Prokaryotes > Bacteria > Mycoplasmatota > Spiroplasma)
Derived from the reference map by orthology, which does not show that the pathway is active here.
Only part of this genome's gene assignments is listed here.
Class: Metabolism > Carbohydrate metabolism

[Pyruvate oxidation, pyruvate => acetyl-CoA (module M00307, complete in this genome)]
Step 1: Pyruvate + Thiamin diphosphate => 2-(alpha-Hydroxyethyl)thiamine diphosphate. Pyruvate + Thiamin diphosphate <=> 2-(alpha-Hydroxyethyl)thiamine diphosphate + CO2 (R00014, EC 1.2.4.1). Catalysed by pyruvate dehydrogenase E1 component subunit alpha: pdhA (MNU24_06745); pyruvate dehydrogenase E1 component subunit beta: MNU24_06750.
Step 2: 2-(alpha-Hydroxyethyl)thiamine diphosphate + Enzyme N6-(lipoyl)lysine <=> [Dihydrolipoyllysine-residue acetyltransferase] S-acetyldihydrolipoyllysine + Thiamin diphosphate (R03270, EC 1.2.4.1). Catalysed by pyruvate dehydrogenase E1 component subunit alpha: pdhA; pyruvate dehydrogenase E1 component subunit beta: MNU24_06750.
Step 3: [Dihydrolipoyllysine-residue acetyltransferase] S-acetyldihydrolipoyllysine <=> Acetyl-CoA + Enzyme N6-(dihydrolipoyl)lysine. Acetyl-CoA + Enzyme N6-(dihydrolipoyl)lysine <=> CoA + [Dihydrolipoyllysine-residue acetyltransferase] S-acetyldihydrolipoyllysine (R02569, EC 2.3.1.12). Catalysed by pyruvate dehydrogenase E2 component (dihydrolipoyllysine-residue acetyltransferase): MNU24_06755.
  Alternative to steps 1-3: Pyruvate => Acetyl-CoA. Pyruvate + CoA + NAD+ <=> Acetyl-CoA + CO2 + NADH + H+ (R00209, EC 1.2.1.104). Catalysed by pyruvate dehydrogenase E1 component subunit alpha: pdhA; pyruvate dehydrogenase E1 component subunit beta: MNU24_06750; dihydrolipoyl dehydrogenase: lpdA (MNU24_06760); pyruvate dehydrogenase E2 component (dihydrolipoyllysine-residue acetyltransferase): MNU24_06755.
Step 4: Enzyme N6-(dihydrolipoyl)lysine <=> Enzyme N6-(lipoyl)lysine. Enzyme N6-(dihydrolipoyl)lysine + NAD+ <=> Enzyme N6-(lipoyl)lysine + NADH + H+ (R07618, EC 1.8.1.4). Catalysed by dihydrolipoyl dehydrogenase: lpdA.

[Modules complete in this genome]
  Pyruvate oxidation, pyruvate => acetyl-CoA (M00307)
